Mismatch repair - Candidatus Moranella endobia PCIT
KEGG pathway men03430
Organism: Candidatus Moranella endobia PCIT (Prokaryotes > Bacteria > Enterobacteria > Moranella)
Genes are placed on KEGG's reference pathway by orthology. The organism may not use every step.
Only part of this genome's gene assignments is listed here.
Class: Genetic Information Processing > Replication and repair

DNA mismatch repair (MMR) is a highly conserved biological pathway that plays a key role in maintaining genomic stability. MMR corrects DNA mismatches generated during DNA replication, thereby preventing mutations from becoming permanent in dividing cells. MMR also suppresses homologous recombination and was recently shown to play a role in DNA damage signaling. Defects in MMR are associated with genome-wide instability, predisposition to certain types of cancer including HNPCC, resistance to certain chemotherapeutic agents, and abnormalities in meiosis and sterility in mammalian systems. The Escherichia coli MMR pathway has been extensively studied and is well characterized. In E. coli, the mismatch-activated MutS-MutL-ATP complex licenses MutH to incise the nearest unmethylated GATC sequence. UvrD and an exonuclease generate a gap. This gap is filled by pol III and DNA ligase. The GATC sites are then methylated by Dam. Several human MMR proteins have been identified based on their homology to E. coli MMR proteins. These include human homologs of MutS and MutL. Although E. coli MutS and MutL proteins are homodimers, human MutS and MutL homologs are heterodimers. The role of hemimethylated dGATC sites as a signal for strand discrimination is not conserved from E. coli to human. Human MMR is presumed to be nick-directed in vivo, and is thought to discriminate daughter and template strands using a strand-specific nick.

## Genes
* ligA (MEPCIT_171): NAD-dependent DNA ligase LigA [K01972; EC 6.5.1.2]
* dnaE (MEPCIT_337): DNA polymerase III, alpha subunit [K02337; EC 2.7.7.7]
* dnaN (MEPCIT_018): DNA polymerase III, beta subunit [K02338; EC 2.7.7.7]
* holC (MEPCIT_445): putative DNA polymerase III subunit chi [K02339; EC 2.7.7.7]
* holA (MEPCIT_133): DNA polymerase III, delta subunit [K02340; EC 2.7.7.7]
* holB (MEPCIT_149): putative DNA polymerase III, delta prime subunit [K02341; EC 2.7.7.7]
* dnaQ (MEPCIT_137): DNA polymerase III, epsilon subunit [K02342; EC 2.7.7.7]
* dnaX (MEPCIT_060): DNA polymerase III gamma and tau subunits [K02343; EC 2.7.7.7]
* holD (MEPCIT_267): putative DNA polymerase III subunit psi [K02344; EC 2.7.7.7]
* ssb (MEPCIT_025): single-strand DNA-binding protein [K03111]
* mutS (MEPCIT_147): DNA mismatch repair protein MutS [K03555]
* mutL (MEPCIT_090): DNA mismatch repair protein MutL [K03572]
* uvrD (MEPCIT_028): DNA-dependent helicase II [K03657; EC 5.6.2.4]
* recJ (MEPCIT_356): single-stranded-DNA-specific exonuclease [K07462; EC 3.1.-.-]
